Lyases: phosphorus-oxygen lyases (EC 4.6) in the metabolic network rhea_PYRAE of Pyrobaculum aerophilum (strain ATCC 51768 / DSM 7523 / JCM 9630 / CIP 104966 / NBRC 100827 / IM2)

- cyclic pyranopterin monophosphate synthase: (8S)-3',8-cyclo-7,8-dihydroguanosine 5'-triphosphate <=> cyclic pyranopterin phosphate + diphosphate [generic compartment 1]. Genes: PAE_RS02535. EC 4.6.1.17
